Pathway: Nitrogen metabolism - Echinops telfairi (small Madagascar hedgehog)
KEGG pathway etf00910
Organism: Echinops telfairi (small Madagascar hedgehog) (Eukaryotes > Animals > Mammals > other Eutheria)
Projected from a reference pathway through KEGG orthologs, so not all of it need apply to this organism.
Class: Metabolism > Energy metabolism

[Reactions]
* Ammonia => Carbamoyl phosphate. 2 ATP + Ammonia + CO2 + H2O <=> 2 ADP + Orthophosphate + Carbamoyl phosphate (R00149, EC 6.3.4.16). Catalysed by carbamoyl-phosphate synthase (ammonia): CPS1 (101651869).
* Ammonia => L-Glutamine. ATP + L-Glutamate + Ammonia <=> ADP + Orthophosphate + L-Glutamine (R00253, EC 6.3.1.2). Catalysed by glutamine synthetase: GLUL (105978980).
* L-Glutamate <=> Ammonia. L-Glutamate + NAD+ + H2O <=> 2-Oxoglutarate + Ammonia + NADH + H+ (R00243, EC 1.4.1.3). Catalysed by glutamate dehydrogenase (NAD(P)+): GLUD1 (101652855), 101659860.
* L-Glutamate <=> Ammonia. L-Glutamate + NADP+ + H2O <=> 2-Oxoglutarate + Ammonia + NADPH + H+ (R00248, EC 1.4.1.3). Catalysed by glutamate dehydrogenase (NAD(P)+): GLUD1, 101659860.
* CO2 => HCO3-. HCO3- + H+ <=> CO2 + H2O (R10092, EC 4.2.1.1). Catalysed by carbonic anhydrase: 101640337, CA8 (101641050), CA7 (101642455), CA6 (101646580), CA12 (101648326), CA9 (101648601), CA14 (101651334), CA5A (101660361), CA3 (101660931), CA5B (101663739), 101663970; carbonic anhydrase 2: CA2 (101660614); carbonic anhydrase 4: CA4 (101644466).
